Organism: Coffea canephora
Source: MapMan bin assignment (PLAZA 5.0)

Geranylgeranyl reductase (2):
Cc02_g30160, Cc04_g16560

MapMan bin: Coenzyme metabolism > chlorophyll metabolism > chlorophyll biosynthesis > de novo phytyl-diphosphate biosynthesis
Identifier: 7.13.1.8
Parent bin: Coenzyme metabolism > chlorophyll metabolism > chlorophyll biosynthesis
Child terms with annotated genes: Coenzyme metabolism > chlorophyll metabolism > chlorophyll biosynthesis > de novo phytyl-diphosphate biosynthesis > geranylgeranyl reductase (CHLP) (2)
